A KEGG organism pathway
Organism: Methylobacterium currus (Prokaryotes > Bacteria > Alphaproteobacteria > Methylobacterium)
Projected from a reference pathway through KEGG orthologs, so not all of it need apply to this organism.

[Reaction sequence 1]
1) Acetyl-CoA <=> Acetyl phosphate. Acetyl-CoA + Orthophosphate <=> CoA + Acetyl phosphate (R00230, EC 2.3.1.8). Catalysed by phosphate acetyltransferase: DA075_20860, DA075_34200.
2) Acetyl phosphate <=> Acetate. ATP + Acetate <=> ADP + Acetyl phosphate (R00315, EC 2.7.2.1). Catalysed by acetate kinase: DA075_20865, DA075_34195.

[Reaction sequence 2 (genes listed for only part of it)]
1) Acetyl-CoA => Malonyl-CoA. ATP + Acetyl-CoA + HCO3- <=> ADP + Orthophosphate + Malonyl-CoA (R00742, EC 6.4.1.2). Catalysed by acetyl-CoA carboxylase, biotin carboxylase subunit: accC (DA075_11165); acetyl-CoA carboxylase carboxyl transferase subunit alpha: DA075_16600; acetyl-CoA carboxylase carboxyl transferase subunit beta: DA075_23445; acetyl-CoA carboxylase biotin carboxyl carrier protein: accB (DA075_11160).
2) Malonyl-CoA => 3-Oxopropanoate. Reaction R00740. No gene is listed for this step.
3) 3-Oxopropanoate => 3-Hydroxypropanoate. Reaction R09289. No gene is listed for this step.
4) 3-Hydroxypropanoate => 3-Hydroxypropionyl-CoA. Reaction R09286. No gene is listed for this step.
5) 3-Hydroxypropionyl-CoA => Propenoyl-CoA. Reaction R03045. No gene is listed for this step.
6) Propenoyl-CoA => Propanoyl-CoA. Reaction R00919. No gene is listed for this step.
7) Propanoyl-CoA => (S)-Methylmalonyl-CoA. Reaction R01859. No gene is listed for this step.
8) (S)-Methylmalonyl-CoA => (R)-Methylmalonyl-CoA. (R)-Methylmalonyl-CoA <=> (S)-Methylmalonyl-CoA (R02765, EC 5.1.99.1). Catalysed by methylmalonyl-CoA/ethylmalonyl-CoA epimerase: mce (DA075_08645).
9) (R)-Methylmalonyl-CoA <=> Succinyl-CoA (R00833, EC 5.4.99.2). Catalysed by methylmalonyl-CoA mutase: DA075_04210, DA075_30050.
10) Succinyl-CoA => Succinate. Reaction R00406. No gene is listed for this step.
11) Succinate <=> Fumarate. Quinone + Succinate <=> Hydroquinone + Fumarate (R02164, EC 1.3.5.1). Catalysed by succinate dehydrogenase flavoprotein subunit: DA075_14845; succinate dehydrogenase iron-sulfur subunit: DA075_14840; succinate dehydrogenase cytochrome b subunit: sdhC (DA075_14855); succinate dehydrogenase membrane anchor subunit: sdhD (DA075_14850).
12) Fumarate <=> (S)-Malate. (S)-Malate <=> Fumarate + H2O (R01082, EC 4.2.1.2). Catalysed by fumarate hydratase, class I: DA075_02050; fumarate hydratase, class II: fumC (DA075_17795).
13) (S)-Malate => L-Malyl-CoA. Reaction R00406. No gene is listed for this step.
14) L-Malyl-CoA <=> Acetyl-CoA + Glyoxylate (R00473, EC 4.1.3.24). Catalysed by malyl-CoA/(S)-citramalyl-CoA lyase: DA075_20140, DA075_27160.
15) From the product of step 6: Propanoyl-CoA => L-erythro-3-Methylmalyl-CoA. Propanoyl-CoA + Glyoxylate <=> L-erythro-3-Methylmalyl-CoA (R00934, EC 4.1.3.24). Catalysed by malyl-CoA/(S)-citramalyl-CoA lyase: DA075_20140, DA075_27160.
16) L-erythro-3-Methylmalyl-CoA => 2-Methylfumaryl-CoA. L-erythro-3-Methylmalyl-CoA <=> 2-Methylfumaryl-CoA + H2O (R05076, EC 4.2.1.148). Catalysed by 2-methylfumaryl-CoA hydratase: DA075_14875.
17) 2-Methylfumaryl-CoA <=> 3-Methylfumaryl-CoA (R09283, EC 5.4.1.3). Catalysed by 2-methylfumaryl-CoA isomerase: DA075_00045.
18) 3-Methylfumaryl-CoA => (3S)-Citramalyl-CoA. 3-Methylfumaryl-CoA + H2O <=> (3S)-Citramalyl-CoA (R09282, EC 4.2.1.153). Catalysed by 3-methylfumaryl-CoA hydratase: DA075_23495.
19) (3S)-Citramalyl-CoA <=> Acetyl-CoA + Pyruvate (R00237, EC 4.1.3.25). Catalysed by malyl-CoA/(S)-citramalyl-CoA lyase: DA075_20140, DA075_27160.

[Reaction sequence 3 (genes listed for only part of it)]
1) Acetyl-CoA => Pyruvate. Reaction R01196 or R10866. No gene is listed for this step.
2) Pyruvate => Phosphoenolpyruvate. ATP + Pyruvate + Orthophosphate <=> AMP + Phosphoenolpyruvate + Diphosphate (R00206, EC 2.7.9.1). Catalysed by pyruvate, orthophosphate dikinase: DA075_08620.
3) Phosphoenolpyruvate => Oxaloacetate. Orthophosphate + Oxaloacetate <=> H2O + Phosphoenolpyruvate + CO2 (R00345, EC 4.1.1.31). Catalysed by phosphoenolpyruvate carboxylase: DA075_12260.
4) Oxaloacetate => (S)-Malate. (S)-Malate + NAD+ <=> Oxaloacetate + NADH + H+ (R00342, EC 1.1.1.37). Catalysed by malate dehydrogenase: mdh (DA075_12060).
5) (S)-Malate <=> Fumarate. Reaction R01082 (DA075_02050, fumC), as in step 12 of reaction sequence 2.
6) Fumarate <=> Succinate. Reaction R02164 (DA075_14845, DA075_14840, sdhC, sdhD), as in step 11 of reaction sequence 2.
7) Succinate => Succinyl-CoA. ATP + Succinate + CoA <=> ADP + Orthophosphate + Succinyl-CoA (R00405, EC 6.2.1.5). Catalysed by succinyl-CoA synthetase alpha subunit: DA075_12050; succinyl-CoA synthetase beta subunit: DA075_12055.
8) Succinyl-CoA => 2-Oxoglutarate. Reaction R01197. No gene is listed for this step.
9) 2-Oxoglutarate => Isocitrate. Isocitrate + NADP+ <=> 2-Oxoglutarate + CO2 + NADPH + H+ (R00267, EC 1.1.1.42). Catalysed by isocitrate dehydrogenase: DA075_01655.
10) Isocitrate => cis-Aconitate. Isocitrate <=> cis-Aconitate + H2O (R01900, EC 4.2.1.3). Catalysed by aconitate hydratase: acnA (DA075_31595).
11) cis-Aconitate => Citrate. Citrate <=> cis-Aconitate + H2O (R01325, EC 4.2.1.3). Catalysed by aconitate hydratase: acnA.
12) Citrate => (3S)-Citryl-CoA. Reaction R01322. No gene is listed for this step.
13) (3S)-Citryl-CoA => Oxaloacetate + Acetyl-CoA. Reaction R00354. No gene is listed for this step.

[Further reactions]
  Acetoacetyl-CoA => Acetyl-CoA. 2 Acetyl-CoA <=> CoA + Acetoacetyl-CoA (R00238, EC 2.3.1.9). Catalysed by acetyl-CoA C-acetyltransferase: DA075_02695, DA075_02710, DA075_10730, DA075_14420, DA075_19060, DA075_23330.
  Formate + Tetrahydrofolate => 10-Formyltetrahydrofolate. Tetrahydrofolate + Formate + ATP <=> ADP + Orthophosphate + 10-Formyltetrahydrofolate (R00943, EC 6.3.4.3). Catalysed by formate--tetrahydrofolate ligase: DA075_20265.
  10-Formyltetrahydrofolate => 5,10-Methenyltetrahydrofolate. 5,10-Methenyltetrahydrofolate + H2O <=> 10-Formyltetrahydrofolate + H+ (R01655, EC 3.5.4.9). Catalysed by methenyltetrahydrofolate cyclohydrolase: DA075_26535.
  5,10-Methylenetetrahydrofolate => 5-Methyltetrahydrofolate. 5-Methyltetrahydrofolate + NAD+ <=> 5,10-Methylenetetrahydrofolate + NADH + H+ (R07168, EC 1.5.1.54). Catalysed by methylenetetrahydrofolate reductase (NADH): metF (DA075_25905).
  Acetate => Acetyl-CoA. ATP + Acetate + CoA <=> AMP + Diphosphate + Acetyl-CoA (R00235, EC 6.2.1.1). Catalysed by acetyl-CoA synthetase: DA075_01200, acs (DA075_19660), DA075_20600.

The pathway described above: Carbon fixation pathways in prokaryotes - Methylobacterium currus
KEGG pathway mee00720
Class: Metabolism > Energy metabolism

[Modules complete in this genome]
  Phosphate acetyltransferase-acetate kinase pathway, acetyl-CoA => acetate (M00579)
